Organism: Catharus fuscescens. Proteins placed by automatic annotation (unreviewed entries).

Member: L-serine-phosphatidylethanolamine phosphatidyltransferase (EC 2.7.8.29). Genes: Ptdss1_1 (CATFUS_R10419, A0A7L2D3Q4)
  a 1,2-diacyl-sn-glycero-3-phosphoethanolamine + L-serine = a 1,2-diacyl-sn-glycero-3-phospho-L-serine + ethanolamine [RHEA:27606]
  1-hexadecanoyl-2-(9Z-octadecenoyl)-sn-glycero-3-phosphoethanolamine + L-serine = 1-hexadecanoyl-2-(9Z-octadecenoyl)-sn-glycero-3-phospho-L-serine + ethanolamine [RHEA:41484]
  1-octadecanoyl-2-(5Z,8Z,11Z,14Z)-eicosatetraenoyl-sn-glycero-3-phosphoethanolamine + L-serine = 1-octadecanoyl-2-(5Z,8Z,11Z,14Z)-eicosatetraenoyl-sn-glycero-3-phosphoserine + ethanolamine [RHEA:41500]
  1-octadecanoyl-2-(9Z-octadecenoyl)-sn-glycero-3-phosphoethanolamine + L-serine = 1-octadecanoyl-2-(9Z-octadecenoyl)-sn-glycero-3-phospho-L-serine + ethanolamine [RHEA:40795]
  1-(1Z-octadecenyl)-2-(5Z,8Z,11Z,14Z- eicosatetraenoyl)-sn-glycero-3-phosphoethanolamine + L-serine = 1-(1Z-octadecenyl)-2-(5Z,8Z,11Z,14Z-eicosatetraenoyl)-sn-glycero-3-phospho-L-serine + ethanolamine [RHEA:41604]
  1-(1Z-octadecenyl)-2-(9Z-octadecenoyl)-sn-glycero-3-phosphoethanolamine + L-serine = 1-(1Z-octadecenyl)-2-(9Z-octadecenoyl)-sn-glycero-3-phospho-L-serine + ethanolamine [RHEA:41600]
  1-octadecanoyl-2-(4Z,7Z,10Z,13Z,16Z,19Z-docosahexaenoyl)-sn-glycero-3-phosphoethanolamine + L-serine = 1-octadecanoyl-2-(4Z,7Z,10Z,13Z,16Z,19Z-docosahexaenoyl)-sn-glycero-3-phosphoserine + ethanolamine [RHEA:41492]
  1-(1Z-octadecenyl)-2-(4Z,7Z,10Z,13Z,16Z,19Z-docosahexaenoyl)-sn-glycero-3-phosphoethanolamine + L-serine = 1-(1Z-octadecenyl)-2-(4Z,7Z,10Z,13Z,16Z,19Z-docosahexaenoyl)-sn-glycero-3-phospho-L-serine + ethanolamine [RHEA:41496]
  1-hexadecanoyl-2-(4Z,7Z,10Z,13Z,16Z,19Z-docosahexaenoyl)-sn-glycero-3-phosphoethanolamine + L-serine = 1-hexadecanoyl-2-(4Z,7Z,10Z,13Z,16Z,19Z-docosahexaenoyl)-sn-glycero-3-phosphoserine + ethanolamine [RHEA:41488]
Member: L-serine-phosphatidylethanolamine phosphatidyltransferase (EC 2.7.8.29). Genes: Ptdss1_0 (CATFUS_R04233, A0A7L2D180)
  a 1,2-diacyl-sn-glycero-3-phosphoethanolamine + L-serine = a 1,2-diacyl-sn-glycero-3-phospho-L-serine + ethanolamine [RHEA:27606]
  a 1,2-diacyl-sn-glycero-3-phosphocholine + L-serine = a 1,2-diacyl-sn-glycero-3-phospho-L-serine + choline [RHEA:45088]

Pathway: phosphatidylserine biosynthesis (phospholipid metabolism) in Catharus fuscescens.
